Heme A biosynthesis in Alteriqipengyuania lutimaris

Class: Porphyrin-containing compound metabolism. Proteins placed by automatic annotation (unreviewed entries).

Sub-pathway: heme A from heme O
Step 1 of 1: heme a synthase (EC 1.17.99.9). Genes: ctaA (DL238_03660, A0A395LIL8)
  Fe(II)-heme o + 2 A + H2O = Fe(II)-heme a + 2 AH2 [RHEA:63388]
